Beta-ketoadipate pathway in Advenella incenata

Class: Aromatic compound metabolism. Proteins placed by automatic annotation (unreviewed entries).

Sub-pathway: 5-oxo-4,5-dihydro-2-furylacetate from catechol
Step 3 of 3: muconolactone Delta-isomerase (EC 5.3.3.4). Genes: EV681_4338 (A0A4Q7VA35)
  (S)-muconolactone = (4,5-dihydro-5-oxofuran-2-yl)-acetate [RHEA:12348]
